Organism: Flavobacterium stagni. Proteins placed by automatic annotation (unreviewed entries).

Sub-pathway: 7,8-dihydroneopterin triphosphate from GTP
Step 1 of 1: GTP cyclohydrolase I (EC 3.5.4.16). Genes: folE (EQG61_08625, A0A4Q1K9J4), folE (EQG61_06085, A0A4Q1KBF7)
  GTP + H2O = 7,8-dihydroneopterin 3'-triphosphate + formate + H(+) [RHEA:17473]

Pathway: 7,8-dihydroneopterin triphosphate biosynthesis (cofactor biosynthesis) in Flavobacterium stagni.
